A KEGG organism pathway
Organism: Cyanistes caeruleus (blue tit) (Eukaryotes > Animals > Birds > Passeriformes)
Derived from the reference map by orthology, which does not show that the pathway is active here.

Reaction sequence 1
1. Propanoyl-CoA => (S)-Methylmalonyl-CoA. ATP + Propanoyl-CoA + HCO3- <=> ADP + Orthophosphate + (S)-Methylmalonyl-CoA (R01859, EC 6.4.1.3). Catalysed by propionyl-CoA carboxylase alpha subunit: PCCA (111945282); propionyl-CoA carboxylase beta subunit: PCCB (111933689).
2. (S)-Methylmalonyl-CoA => (R)-Methylmalonyl-CoA. (R)-Methylmalonyl-CoA <=> (S)-Methylmalonyl-CoA (R02765, EC 5.1.99.1). Catalysed by methylmalonyl-CoA/ethylmalonyl-CoA epimerase: MCEE (111934190).
3. (R)-Methylmalonyl-CoA <=> Succinyl-CoA (R00833, EC 5.4.99.2). Catalysed by methylmalonyl-CoA mutase: MMUT (111927492).

Reaction sequence 2 (genes listed for only part of it)
1. D-Ribulose 1,5-bisphosphate => 2-Phosphoglycolate + 3-Phospho-D-glycerate. Reaction R03140. No gene is listed for this step.
2. 2-Phosphoglycolate => Glycolate. 2-Phosphoglycolate + H2O <=> Glycolate + Orthophosphate (R01334, EC 3.1.3.18). Catalysed by phosphoglycolate phosphatase: PGP (111936192).
3. Glycolate + Oxygen <=> Glyoxylate + Hydrogen peroxide (R00475, EC 1.1.3.15). Catalysed by (S)-2-hydroxy-acid oxidase: HAO1 (111926453), HAO2 (111938592).
4. Hydrogen peroxide => Oxygen. 2 Hydrogen peroxide <=> Oxygen + 2 H2O (R00009, EC 1.11.1.6). Catalysed by catalase: CAT (111930411).
5. From the product of step 3: Glyoxylate + L-Glutamate => 2-Oxoglutarate + Glycine. Glycine + 2-Oxoglutarate <=> Glyoxylate + L-Glutamate (R00372, EC 2.6.1.44). Catalysed by alanine-glyoxylate transaminase / serine-glyoxylate transaminase / serine-pyruvate transaminase: AGXT (111933788).
- Alternative to step 5: Glyoxylate => Glycine. L-Alanine + Glyoxylate <=> Pyruvate + Glycine (R00369, EC 2.6.1.44). Catalysed by alanine-glyoxylate transaminase / serine-glyoxylate transaminase / serine-pyruvate transaminase: AGXT.
6. Glycine => L-Serine. 5,10-Methylenetetrahydrofolate + Glycine + H2O <=> Tetrahydrofolate + L-Serine (R00945, EC 2.1.2.1). Catalysed by glycine hydroxymethyltransferase: SHMT1 (111936151).
7. L-Serine + Glyoxylate <=> Hydroxypyruvate + Glycine (R00588, EC 2.6.1.45). Catalysed by alanine-glyoxylate transaminase / serine-glyoxylate transaminase / serine-pyruvate transaminase: AGXT.
8. Hydroxypyruvate => D-Glycerate. D-Glycerate + NAD+ <=> Hydroxypyruvate + NADH + H+ (R01388, EC 1.1.1.81). Catalysed by glyoxylate/hydroxypyruvate reductase: GRHPR (111942935). Alternatively: D-Glycerate + NADP+ <=> Hydroxypyruvate + NADPH + H+ (R01392, EC 1.1.1.79, 1.1.1.81). Catalysed by glyoxylate/hydroxypyruvate reductase: GRHPR.
9. D-Glycerate => 3-Phospho-D-glycerate. Reaction R01514. No gene is listed for this step.
10. From the product of step 7: Glycine => Ammonia. Glycine + Tetrahydrofolate + NAD+ <=> 5,10-Methylenetetrahydrofolate + Ammonia + CO2 + NADH + H+ (R01221, EC 1.4.1.27). Catalysed by glycine cleavage system P protein (glycine dehydrogenase): GLDC (111940850); dihydrolipoyl dehydrogenase: DLD (111923058); glycine cleavage system T protein (aminomethyltransferase): AMT (111943112); glycine cleavage system H protein: GCSH (111934747).

Further reactions
- Acetyl-CoA => Acetoacetyl-CoA. 2 Acetyl-CoA <=> CoA + Acetoacetyl-CoA (R00238, EC 2.3.1.9). Catalysed by acetyl-CoA C-acetyltransferase: ACAT2 (111927670), ACAT1 (111924103).
- (2S)-Ethylmalonyl-CoA <=> (2R)-Ethylmalonyl-CoA (R09979, EC 5.1.99.1). Catalysed by methylmalonyl-CoA/ethylmalonyl-CoA epimerase: MCEE.
- Citrate <=> cis-Aconitate. Citrate <=> cis-Aconitate + H2O (R01325, EC 4.2.1.3). Catalysed by aconitate hydratase: ACO1 (111941305), ACO2 (111945669).
- cis-Aconitate <=> Isocitrate. Isocitrate <=> cis-Aconitate + H2O (R01900, EC 4.2.1.3). Catalysed by aconitate hydratase: ACO1, ACO2.
- (S)-Malate <=> Oxaloacetate. (S)-Malate + NAD+ <=> Oxaloacetate + NADH + H+ (R00342, EC 1.1.1.37). Catalysed by malate dehydrogenase: MDH1 (111926540); malate dehydrogenase: MDH2 (111937933).
- Glycolate <=> Glyoxylate. Glycolate + NADP+ <=> Glyoxylate + NADPH + H+ (R00465, EC 1.1.1.79). Catalysed by glyoxylate/hydroxypyruvate reductase: GRHPR.
- L-Glutamate => L-Glutamine. ATP + L-Glutamate + Ammonia <=> ADP + Orthophosphate + L-Glutamine (R00253, EC 6.3.1.2). Catalysed by glutamine synthetase: GLUL (111932625), 111936925.
- Hydroxypyruvate <=> 2-Hydroxy-3-oxopropanoate (R01394, EC 5.3.1.22). Catalysed by hydroxypyruvate isomerase: HYI (111933149).
- D-Glycerate => 2-Phospho-D-glycerate. D-Glycerate + ATP <=> 2-Phospho-D-glycerate + ADP (R08572, EC 2.7.1.165). Catalysed by glycerate 2-kinase: GLYCTK (111935153).
- Acetate => Acetyl-CoA. ATP + Acetate + CoA <=> AMP + Diphosphate + Acetyl-CoA (R00235, EC 6.2.1.1). Catalysed by acetyl-CoA synthetase: 111929981, ACSS1 (111926343), ACSS2 (111938279).
- 4-Hydroxy-2-oxoglutarate <=> Pyruvate + Glyoxylate (R00470, EC 4.1.3.16). Catalysed by 4-hydroxy-2-oxoglutarate aldolase: HOGA1 (111931229).
- N-Formylderivatives => Formate. L-Formylkynurenine + H2O <=> Formate + L-Kynurenine (R01959, EC 3.5.1.9). Catalysed by arylformamidase: AFMID (111937483).

Name of this pathway: Glyoxylate and dicarboxylate metabolism - Cyanistes caeruleus (blue tit)
KEGG pathway ccae00630
Class: Metabolism > Carbohydrate metabolism

Modules complete in this genome
- Propanoyl-CoA metabolism, propanoyl-CoA => succinyl-CoA (M00741)
- Glycine cleavage system (M00621)
